D-tagatose 6-phosphate degradation in Pseudolactococcus plantarum

Class: Carbohydrate metabolism. Proteins placed by automatic annotation (unreviewed entries).

Sub-pathway: D-glyceraldehyde 3-phosphate and glycerone phosphate from D-tagatose 6-phosphate
Step 1 of 2: tagatose-6-phosphate kinase (EC 2.7.1.144). Genes: RU87_GL001447 (A0A2A5S0F6)
  D-tagatofuranose 6-phosphate + ATP = D-tagatofuranose 1,6-bisphosphate + ADP + H(+) [RHEA:12420]
